IMP biosynthesis via de novo pathway in Paramagnetospirillum magneticum AMB-1

Class: Purine metabolism. Proteins placed by automatic annotation (unreviewed entries).

Sub-pathway: IMP from 5-formamido-1-(5-phospho-D-ribosyl)imidazole-4-carboxamide
Step 1 of 1: IMP cyclohydrolase (EC 3.5.4.10); phosphoribosylaminoimidazolecarboxamide formyltransferase (EC 2.1.2.3). Genes: purH (amb0100, Q2WB71)
  IMP + H2O = 5-formamido-1-(5-phospho-D-ribosyl)imidazole-4-carboxamide [RHEA:18445]
  (6R)-10-formyltetrahydrofolate + 5-amino-1-(5-phospho-beta-D-ribosyl)imidazole-4-carboxamide = 5-formamido-1-(5-phospho-D-ribosyl)imidazole-4-carboxamide + (6S)-5,6,7,8-tetrahydrofolate [RHEA:22192]

Sub-pathway: N(1)-(5-phospho-D-ribosyl)glycinamide from 5-phospho-alpha-D-ribose 1-diphosphate
Step 1 of 2: amidophosphoribosyltransferase (EC 2.4.2.14). Genes: purF (amb2089, Q2W5I2)
  5-phospho-beta-D-ribosylamine + L-glutamate + diphosphate = 5-phospho-alpha-D-ribose 1-diphosphate + L-glutamine + H2O [RHEA:14905]

Sub-pathway: N(2)-formyl-N(1)-(5-phospho-D-ribosyl)glycinamide from N(1)-(5-phospho-D-ribosyl)glycinamide (10-formyl THF route)
Step 1 of 1: phosphoribosylglycinamide formyltransferase 1 (EC 2.1.2.2). Genes: purN (amb2847, Q2W3C4)
  N(1)-(5-phospho-beta-D-ribosyl)glycinamide + (6R)-10-formyltetrahydrofolate = N(2)-formyl-N(1)-(5-phospho-beta-D-ribosyl)glycinamide + (6S)-5,6,7,8-tetrahydrofolate + H(+) [RHEA:15053]

Sub-pathway: 5-amino-1-(5-phospho-D-ribosyl)imidazole from N(2)-formyl-N(1)-(5-phospho-D-ribosyl)glycinamide
Step 1 of 2: phosphoribosylformylglycinamidine synthase (EC 6.3.5.3). Genes: purL (amb2115, Q2W5F6), purS (amb1540, Q2W731)
  N(2)-formyl-N(1)-(5-phospho-beta-D-ribosyl)glycinamide + L-glutamine + ATP + H2O = 2-formamido-N(1)-(5-O-phospho-beta-D-ribosyl)acetamidine + L-glutamate + ADP + phosphate + H(+) [RHEA:17129]
Step 1 of 2: phosphoribosylformylglycinamidine synthase (EC 6.3.5.3); glutaminase (EC 3.5.1.2). Genes: purQ (amb2114, Q2W5F7)
  N(2)-formyl-N(1)-(5-phospho-beta-D-ribosyl)glycinamide + L-glutamine + ATP + H2O = 2-formamido-N(1)-(5-O-phospho-beta-D-ribosyl)acetamidine + L-glutamate + ADP + phosphate + H(+) [RHEA:17129]
  L-glutamine + H2O = L-glutamate + NH4(+) [RHEA:15889]
Step 2 of 2: phosphoribosylformylglycinamidine cyclo-ligase (EC 6.3.3.1). Genes: purM (amb2846, Q2W3C5)
  2-formamido-N(1)-(5-O-phospho-beta-D-ribosyl)acetamidine + ATP = 5-amino-1-(5-phospho-beta-D-ribosyl)imidazole + ADP + phosphate + H(+) [RHEA:23032]

Sub-pathway: 5-amino-1-(5-phospho-D-ribosyl)imidazole-4-carboxylate from 5-amino-1-(5-phospho-D-ribosyl)imidazole (N5-CAIR route)
Step 1 of 2: 5-(carboxyamino)imidazole ribonucleotide synthase (EC 6.3.4.18). Genes: purK (amb2201, Q2W570)
  5-amino-1-(5-phospho-beta-D-ribosyl)imidazole + hydrogencarbonate + ATP = 5-carboxyamino-1-(5-phospho-D-ribosyl)imidazole + ADP + phosphate + 2 H(+) [RHEA:19317]
Step 2 of 2: 5-(carboxyamino)imidazole ribonucleotide mutase (EC 5.4.99.18). Genes: purE (amb2202, Q2W569)
  5-carboxyamino-1-(5-phospho-D-ribosyl)imidazole + H(+) = 5-amino-1-(5-phospho-D-ribosyl)imidazole-4-carboxylate [RHEA:13193]

Sub-pathway: 5-amino-1-(5-phospho-D-ribosyl)imidazole-4-carboxamide from 5-amino-1-(5-phospho-D-ribosyl)imidazole-4-carboxylate
Step 1 of 2: phosphoribosylaminoimidazolesuccinocarboxamide synthase (EC 6.3.2.6). Genes: purC (amb2031, Q2W5P0), purC (amb1539, Q2W732)
  5-amino-1-(5-phospho-D-ribosyl)imidazole-4-carboxylate + L-aspartate + ATP = (2S)-2-[5-amino-1-(5-phospho-beta-D-ribosyl)imidazole-4-carboxamido]succinate + ADP + phosphate + 2 H(+) [RHEA:22628]
Step 2 of 2: adenylosuccinate lyase (EC 4.3.2.2). Genes: amb3052 (Q2W2R9)
  (2S)-2-[5-amino-1-(5-phospho-beta-D-ribosyl)imidazole-4-carboxamido]succinate = 5-amino-1-(5-phospho-beta-D-ribosyl)imidazole-4-carboxamide + fumarate [RHEA:23920]
  N(6)-(1,2-dicarboxyethyl)-AMP = fumarate + AMP [RHEA:16853]

Sub-pathway: formate from 10-formyl-5,6,7,8-tetrahydrofolate
Step 1 of 1: formyltetrahydrofolate deformylase (EC 3.5.1.10). Genes: purU (amb3572, Q2W199)
  (6R)-10-formyltetrahydrofolate + H2O = (6S)-5,6,7,8-tetrahydrofolate + formate + H(+) [RHEA:19833]
